Lipids in Tistrella mobilis KA081020 065
Subsystem of EMBL GEMs Tistrella mobilis KA081020 065, a genome-scale metabolic model of Tistrella mobilis KA081020 065. It holds 6 reactions and 4 genes.
The model file names no subsystems; reactions are grouped by the subsystem or pathway that their identifiers have in BiGG, VMH, KEGG or MetaCyc, so a group may be only a fragment of its pathway.

- Acetyl-CoA + Decanoyl CoA ⇌ 3-Oxododecanoyl-CoA + CoA in the cytosol. Acetyl CoA C acyltransferase  decanoyl CoA (EC 2.3.1.16), encoded by K6J18_RS15100 [WP_014748383_1].
- Acetyl-CoA + Dodecanoyl CoA n C120CoA ⇌ 3-Oxotetradecanoyl-CoA + CoA in the cytosol. Acetyl CoA C acyltransferase  dodecanoyl CoA, encoded by K6J18_RS15100 [WP_014748383_1].
- O2 + 2 2-Methylbutanoyl-CoA → 2 H2O + 2 Trans-2-Methylbut-2-enoyl-CoA in the cytosol. Acyl CoA dehydrogenase  2 methylbutnoyl CoA (EC 1.3.99.2), encoded by WP_014743744.1.
- NAD+ + Decanoyl CoA ⇌ Trans-Dec-2-enoyl-CoA + H+ + NADH in the cytosol. Acyl CoA dehydrogenase  decanoyl CoA (EC 1.1.1, 1.3.99.3), encoded by WP_014743744.1 or WP_014744890.1.
- NAD+ + Dodecanoyl CoA n C120CoA ⇌ H+ + NADH + Trans Dodec 2 enoyl CoA in the cytosol. Acyl CoA dehydrogenase  dodecanoyl CoA, encoded by WP_014743744.1 or WP_014744890.1.
- NAD+ + 3-Hydroxy-2-methylpropanoate → H+ + NADH + S Methylmalonate semialdehyde in the cytosol. 3 hydroxyacyl CoA dehydrogenase, encoded by WP_014748382.1.

Genes: K6J18_RS15100, WP_014743744.1, WP_014744890.1, WP_014748382.1